Galactose metabolism in Azospirillum lipoferum

Class: Carbohydrate metabolism. Proteins placed by automatic annotation (unreviewed entries).

Member: UDP-glucose 4-epimerase (EC 5.1.3.2). Genes: galE (FZ942_28365, A0A5A9GGL1), galE (FZ942_23275, A0A5A9GHJ1)
  UDP-alpha-D-glucose = UDP-alpha-D-galactose [RHEA:22168]
